RNA processing > RNA modification > thiolation > CTU1-URM1 pathway > sulfur carrier protein (URM1)
Citrus clementina, MapMan bin assignment (PLAZA 5.0)

Identifier: 16.5.5.1.2
Parent bin: RNA processing > RNA modification > thiolation > CTU1-URM1 pathway

Genes assigned to this bin (1):
- LOC18049974 (ubiquitin-related modifier 1 homolog 2)
